A KEGG organism pathway
Organism: Chlorella variabilis (Eukaryotes > Plants > Green algae > Trebouxiophyceae)
The steps and any description are KEGG's general ones. This genome's genes are matched to them by orthology.

[Reaction sequence 1 (genes listed for only part of it)]
1. Keratan sulfate => (Gal)2 (GlcNAc)2 (S)3. Reaction R07805. No gene is listed for this step.
2. (Gal)2 (GlcNAc)2 (S)3 => (Gal)2 (GlcNAc)2 (S)2. Reaction R07806. No gene is listed for this step.
3. (Gal)2 (GlcNAc)2 (S)2 => (Gal)1 (GlcNAc)2 (S)2. G01977 + H2O <=> G13073 + D-Galactose (R07807, EC 3.2.1.23). Catalysed by beta-galactosidase: CHLNCDRAFT_59088.
4. (Gal)1 (GlcNAc)2 (S)2 => (Gal)1 (GlcNAc)2 (S)1. Reaction R07808. No gene is listed for this step.
5. (Gal)1 (GlcNAc)2 (S)1 => (Gal)1 (GlcNAc)1 (S)1. G13074 + H2O <=> G01391 + N-Acetyl-D-glucosamine (R07809, EC 3.2.1.52). Catalysed by hexosaminidase: CHLNCDRAFT_140700, CHLNCDRAFT_141982, CHLNCDRAFT_58755.
  Alternative to steps 4-5: (Gal)1 (GlcNAc)2 (S)2 => (Gal)1 (GlcNAc)1 (S)1. G13073 + H2O <=> G01391 + N-Acetyl-D-glucosamine 6-sulfate (R07810, EC 3.2.1.52). Catalysed by hexosaminidase: CHLNCDRAFT_140700, CHLNCDRAFT_141982, CHLNCDRAFT_58755.

The pathway described above: Glycosaminoglycan degradation - Chlorella variabilis
KEGG pathway cvr00531
Class: Metabolism > Glycan biosynthesis and metabolism
